Campylobacter coli PSU-31

Carbohydrate-active enzymes of this genome, by CAZy family (locus or protein name [GenBank protein]).
Taxonomy ID: 195
Lineage: cellular organisms; Bacteria; Pseudomonadati; Campylobacterota; Epsilonproteobacteria; Campylobacterales; Campylobacteraceae; Campylobacter
Glycoside Hydrolases (GH) in 2 proteins; GlycosylTransferases (GT) in 17 proteins; Carbohydrate Esterases (CE) in 1 proteins; Carbohydrate-Binding Modules (CBM) in 1 proteins

GH23
  ICN51_04765 [QQF54259.1]
GH73
  ICN51_01255 [QQF53818.1]
GT2
  ICN51_01715 [QQF53884.1]
  ICN51_03240 [QQF54092.1]
  ICN51_03310 [QQF54102.1]
  ICN51_03195 [QQF54083.1]
  ICN51_03235 [QQF54091.1]
  ICN51_03270 [QQF54096.1]
GT4
  ICN51_03325 (PglA) [QQF54105.1]
  ICN51_03315 [QQF54103.1]
GT9
  ICN51_03190 (WaaF) [QQF54082.1]
  ICN51_03285 (WaaC) [QQF54098.1]
GT19
  ICN51_07340 [QQF53457.1]
GT28
  ICN51_03790 (MurG) [QQF54162.1]
GT30
  ICN51_05385 (WaaA) [QQF53188.1]
GT51
  ICN51_06190 [QQF53294.1]
GT66
  ICN51_03320 [QQF54104.1]
GT119
  ICN51_05940 [QQF53263.1]
GTnc
  ICN51_02270 (PseG) [QQF53962.1]
CE11
  ICN51_08095 [QQF53571.1]
CBM47
  ICN51_01720 [QQF53885.1]